Quorum sensing - Brevundimonas diminuta
KEGG pathway bdm02024
Organism: Brevundimonas diminuta (Prokaryotes > Bacteria > Alphaproteobacteria > Brevundimonas)
Derived from the reference map by orthology, which does not show that the pathway is active here.
Class: Cellular Processes > Cellular community - prokaryotes

[Interactions and regulation (reference wiring, genes placed by orthology)]
* EQG53_01190 [qseC]/EQG53_11595 [qseC] activates EQG53_01185 [qseB]/EQG53_11590 [qseB] and EQG53_12715 [kdpE] by phosphorylation.

[Genes]
* EQG53_11625: RNA chaperone Hfq [K03666]
* trpE (EQG53_10470): anthranilate synthase component I [K01657; EC 4.1.3.27]
* EQG53_10460: aminodeoxychorismate/anthranilate synthase component II [K01658; EC 4.1.3.27]
* EQG53_14110: 3-deoxy-7-phosphoheptulonate synthase class II [K01626; EC 2.5.1.54]
* EQG53_01190: two-component sensor histidine kinase [K07645; EC 2.7.13.3]
* EQG53_11595: two-component sensor histidine kinase [K07645; EC 2.7.13.3]
* EQG53_01185: response regulator transcription factor [K07666]
* EQG53_11590: response regulator transcription factor [K07666]
* EQG53_12715: response regulator [K07667]
* trbB (EQG53_13020): P-type conjugative transfer ATPase TrbB [K20527; EC 7.4.2.8]
* trbB (EQG53_11885): P-type conjugative transfer ATPase TrbB [K20527; EC 7.4.2.8]
* trbB (EQG53_01250): P-type conjugative transfer ATPase TrbB [K20527; EC 7.4.2.8]
* EQG53_13015: conjugal transfer protein TrbC [K20528]
* EQG53_11880: conjugal transfer protein TrbC [K20528]
* EQG53_01255: conjugal transfer protein TrbC [K20528]
* EQG53_13010: conjugal transfer protein [K20529]
* EQG53_11875: conjugal transfer protein [K20529]
* EQG53_01260: conjugal transfer protein [K20529]
* EQG53_13005: conjugal transfer protein TrbE [K20530; EC 7.4.2.8]
* EQG53_11870: conjugal transfer protein TrbE [K20530; EC 7.4.2.8]
* EQG53_01265: conjugal transfer protein TrbE [K20530; EC 7.4.2.8]
* trbJ (EQG53_13000): P-type conjugative transfer protein TrbJ [K20266]
* EQG53_11865: conjugal transfer protein TrbJ [K20266]
* EQG53_01270: DUF4141 domain-containing protein [K20266]
* trbL (EQG53_12995): P-type conjugative transfer protein TrbL [K07344]
* trbL (EQG53_11860): P-type conjugative transfer protein TrbL [K07344]
* trbL (EQG53_01275): P-type conjugative transfer protein TrbL [K07344]
* EQG53_12990: conjugal transfer protein TrbF [K20531]
* EQG53_11855: conjugal transfer protein [K20531]
* EQG53_01280: conjugal transfer protein [K20531]
* trbG (EQG53_12985): P-type conjugative transfer protein TrbG [K20532]
* trbG (EQG53_11850): P-type conjugative transfer protein TrbG [K20532]
* EQG53_01285: conjugal transfer protein TrbG [K20532]
* EQG53_12980: TrbI/VirB10 family protein [K20533]
* EQG53_11845: TrbI/VirB10 family protein [K20533]
* EQG53_01290: TrbI/VirB10 family protein [K20533]
* EQG53_05065: DUF11 domain-containing protein [K20276]
* EQG53_13465: long-chain fatty acid--CoA ligase [K01897; EC 6.2.1.3]
* EQG53_05225: transcriptional repressor [K09823]
* ribD (EQG53_11000): bifunctional diaminohydroxyphosphoribosylaminopyrimidine deaminase/5-amino-6-(5-phosphoribosylamino)uracil reductase RibD [K11752; EC 3.5.4.26, 1.1.1.193]
* EQG53_03215: cytidine deaminase [K11752; EC 3.5.4.26, 1.1.1.193]
* EQG53_00595: DMT family transporter [K09936]
* EQG53_06980: efflux RND transporter periplasmic adaptor subunit [K18306]
* EQG53_15560: ABC transporter permease subunit [K02035]
* EQG53_15565: ABC transporter permease [K02034]
* EQG53_15570: ABC transporter ATP-binding protein [K02031]
* yidC (EQG53_06090): membrane protein insertase YidC [K03217]
* secE (EQG53_14825): preprotein translocase subunit SecE [K03073]
* secG (EQG53_10485): preprotein translocase subunit SecG [K03075]
* secY (EQG53_09170): preprotein translocase subunit SecY [K03076]
* yajC (EQG53_13620): preprotein translocase subunit YajC [K03210]
* secA (EQG53_05250): preprotein translocase subunit SecA [K03070; EC 7.4.2.8]
* ftsY (EQG53_04345): signal recognition particle-docking protein FtsY [K03110]
* secB (EQG53_03985): protein-export chaperone SecB [K03071]
* EQG53_04600: signal recognition particle protein [K03106; EC 3.6.5.4]
